CMP-3-deoxy-D-manno-octulosonate biosynthesis in Acinetobacter pseudolwoffii

Class: Nucleotide-sugar biosynthesis. Proteins placed by automatic annotation (unreviewed entries).

Sub-pathway: CMP-3-deoxy-D-manno-octulosonate from 3-deoxy-D-manno-octulosonate and CTP
Step 1 of 1: 3-deoxy-manno-octulosonate cytidylyltransferase (EC 2.7.7.38). Genes: kdsB (F906_00954, N9MAL2)
  3-deoxy-alpha-D-manno-oct-2-ulosonate + CTP = CMP-3-deoxy-beta-D-manno-octulosonate + diphosphate [RHEA:23448]
